Pathway: Carbon fixation in photosynthetic organisms - Anaerostipes rhamnosivorans
KEGG pathway arf00710
Organism: Anaerostipes rhamnosivorans (Prokaryotes > Bacteria > Clostridia > Anaerostipes)
Derived from the reference map by orthology, which does not show that the pathway is active here.
Class: Metabolism > Energy metabolism

[Reductive pentose phosphate cycle (Calvin cycle) (module M00165, partly present)]
1. CO2 + D-Ribulose 1,5-bisphosphate => 3-Phospho-D-glycerate. Reaction R00024. No gene is listed for this step.
2. 3-Phospho-D-glycerate => 3-Phospho-D-glyceroyl phosphate. ATP + 3-Phospho-D-glycerate <=> ADP + 3-Phospho-D-glyceroyl phosphate (R01512, EC 2.7.2.3). Catalysed by phosphoglycerate kinase: AR1Y2_1335.
3. 3-Phospho-D-glyceroyl phosphate => D-Glyceraldehyde 3-phosphate. D-Glyceraldehyde 3-phosphate + Orthophosphate + NAD+ <=> 3-Phospho-D-glyceroyl phosphate + NADH + H+ (R01061, EC 1.2.1.12). Catalysed by glyceraldehyde 3-phosphate dehydrogenase (phosphorylating): AR1Y2_1334.
4. D-Glyceraldehyde 3-phosphate <=> Glycerone phosphate (R01015, EC 5.3.1.1). Catalysed by triosephosphate isomerase (TIM): AR1Y2_1336, AR1Y2_3014, AR1Y2_3359.
5. D-Glyceraldehyde 3-phosphate + Glycerone phosphate => D-Fructose 1,6-bisphosphate. D-Fructose 1,6-bisphosphate <=> Glycerone phosphate + D-Glyceraldehyde 3-phosphate (R01068, EC 4.1.2.13). Catalysed by fructose-bisphosphate aldolase, class II: AR1Y2_0119, AR1Y2_0224, AR1Y2_0370, AR1Y2_0487, AR1Y2_0560, AR1Y2_0592, AR1Y2_0757, AR1Y2_0758, AR1Y2_0961, AR1Y2_1054, AR1Y2_1307, AR1Y2_1749, AR1Y2_2502, AR1Y2_2855, AR1Y2_3016, AR1Y2_3035, AR1Y2_3109.
6. D-Fructose 1,6-bisphosphate => D-Fructose 6-phosphate. D-Fructose 1,6-bisphosphate + H2O <=> D-Fructose 6-phosphate + Orthophosphate (R00762, EC 3.1.3.11). Catalysed by fructose-1,6-bisphosphatase III: AR1Y2_2747.
7. D-Fructose 6-phosphate + D-Glyceraldehyde 3-phosphate <=> D-Erythrose 4-phosphate + D-Xylulose 5-phosphate (R01067, EC 2.2.1.1). Catalysed by transketolase: AR1Y2_0638, AR1Y2_0639, AR1Y2_0751, AR1Y2_0752, AR1Y2_2071, AR1Y2_2072.
8. D-Erythrose 4-phosphate + Glycerone phosphate => Sedoheptulose 1,7-bisphosphate. Sedoheptulose 1,7-bisphosphate <=> Glycerone phosphate + D-Erythrose 4-phosphate (R01829, EC 4.1.2.13). Catalysed by fructose-bisphosphate aldolase, class II: AR1Y2_0119, AR1Y2_0224, AR1Y2_0370, AR1Y2_0487, AR1Y2_0560, AR1Y2_0592, AR1Y2_0757, AR1Y2_0758, AR1Y2_0961, AR1Y2_1054, AR1Y2_1307, AR1Y2_1749, AR1Y2_2502, AR1Y2_2855, AR1Y2_3016, AR1Y2_3035, AR1Y2_3109.
9. From the product of step 7: D-Erythrose 4-phosphate + D-Fructose 6-phosphate => Sedoheptulose 7-phosphate + D-Glyceraldehyde 3-phosphate. Sedoheptulose 7-phosphate + D-Glyceraldehyde 3-phosphate <=> D-Erythrose 4-phosphate + D-Fructose 6-phosphate (R08575, EC 2.2.1.2). Catalysed by transaldolase: AR1Y2_0750, AR1Y2_1084.
10. From the product of step 8: Sedoheptulose 1,7-bisphosphate => Sedoheptulose 7-phosphate. Reaction R01845. No gene is listed for this step.
11. Sedoheptulose 7-phosphate + D-Glyceraldehyde 3-phosphate <=> D-Ribose 5-phosphate + D-Xylulose 5-phosphate (R01641, EC 2.2.1.1). Catalysed by transketolase: AR1Y2_0638, AR1Y2_0639, AR1Y2_0751, AR1Y2_0752, AR1Y2_2071, AR1Y2_2072.
12. D-Ribose 5-phosphate <=> D-Ribulose 5-phosphate (R01056, EC 5.3.1.6). Catalysed by ribose 5-phosphate isomerase A: AR1Y2_1236; ribose 5-phosphate isomerase B: AR1Y2_0323, AR1Y2_2532, AR1Y2_3103.
13. From the product of step 11: D-Xylulose 5-phosphate => D-Ribulose 5-phosphate. D-Ribulose 5-phosphate <=> D-Xylulose 5-phosphate (R01529, EC 5.1.3.1). Catalysed by ribulose-phosphate 3-epimerase: AR1Y2_0025, AR1Y2_1308, AR1Y2_2997, AR1Y2_3030.
14. D-Ribulose 5-phosphate => D-Ribulose 1,5-bisphosphate. Reaction R01523. No gene is listed for this step.

[Further reactions]
- Pyruvate => Phosphoenolpyruvate. ATP + Pyruvate + Orthophosphate <=> AMP + Phosphoenolpyruvate + Diphosphate (R00206, EC 2.7.9.1). Catalysed by pyruvate, orthophosphate dikinase: AR1Y2_0980.
- Oxaloacetate => Phosphoenolpyruvate. ATP + Oxaloacetate <=> ADP + Phosphoenolpyruvate + CO2 (R00341, EC 4.1.1.49). Catalysed by phosphoenolpyruvate carboxykinase (ATP): AR1Y2_0095.
